Organism: Halonotius terrestris. Proteins placed by automatic annotation (unreviewed entries).

Sub-pathway: L-tryptophan from chorismate
Step 1 of 5: anthranilate synthase (EC 4.1.3.27). Genes: trpE (EGH24_02095, A0A8J8TDK1)
  chorismate + L-glutamine = anthranilate + pyruvate + L-glutamate + H(+) [RHEA:21732]
Step 2 of 5: anthranilate phosphoribosyltransferase (EC 2.4.2.18). Genes: trpD (EGH24_02105, A0A8J8P9M8)
  N-(5-phospho-beta-D-ribosyl)anthranilate + diphosphate = 5-phospho-alpha-D-ribose 1-diphosphate + anthranilate [RHEA:11768]
Step 3 of 5: phosphoribosylanthranilate isomerase (EC 5.3.1.24). Genes: trpF (EGH24_02100, A0A8J8TDS7)
  N-(5-phospho-beta-D-ribosyl)anthranilate = 1-(2-carboxyphenylamino)-1-deoxy-D-ribulose 5-phosphate [RHEA:21540]
Step 4 of 5: indole-3-glycerol-phosphate synthase (EC 4.1.1.48). Genes: trpC (EGH24_05210, A0A8J8PAL0)
  1-(2-carboxyphenylamino)-1-deoxy-D-ribulose 5-phosphate + H(+) = (1S,2R)-1-C-(indol-3-yl)glycerol 3-phosphate + CO2 + H2O [RHEA:23476]
Step 5 of 5: tryptophan synthase (EC 4.2.1.20). Genes: trpB (EGH24_05215, A0A8J8PAR6), trpA (EGH24_05220, A0A8J8PCV0)
  (1S,2R)-1-C-(indol-3-yl)glycerol 3-phosphate + L-serine = D-glyceraldehyde 3-phosphate + L-tryptophan + H2O [RHEA:10532]

Not placed at a step:
Member: isochorismate synthase (EC 5.4.4.2). Genes: EGH24_05585 (A0A8J8TD73)
  chorismate = isochorismate [RHEA:18985]

Pathway: L-tryptophan biosynthesis (amino-acid biosynthesis) in Halonotius terrestris.
